Organism: Chenopodium quinoa
Source: MapMan bin assignment (PLAZA 5.0)

Genes assigned to this bin (2):
- AUR62001119
- LOC110703452 (putative pentatricopeptide repeat-containing protein At3g25060, mitochondrial)

MapMan bin: RNA processing > organelle machinery > RNA modification > C-to-U RNA editing > PPR-type RNA editing factor activities > RNA editing factor (MEF25)
Identifier: 16.11.3.3.4.30
Parent bin: RNA processing > organelle machinery > RNA modification > C-to-U RNA editing > PPR-type RNA editing factor activities
